Pantothenate biosynthesis I

Organism: Setaria viridis
Source: Plant Reactome R-SVI-1119496; GO: pantothenate biosynthetic process (GO:0015940)

Inferred computationally, by protein orthology, from the curated rice pathway; names of forms and residue numbers follow that pathway's proteins.

Parent pathway: Cofactor biosyntheses

Steps (the source gives no order):

1. Branched-chain amino acid aminotransferase
Reaction: 2OG + L-Val => KIV + L-Glu
Compartment: cytosol
Enzyme or catalyst: branched-chain-amino-acid transaminase, branched-chain-amino-acid:2-oxoglutarate transaminase activity (EC 2.6.1.42)
Where:
  2OG = 2-oxoglutarate(2-)
  L-Val = L-valine zwitterion
  KIV = 3-methyl-2-oxobutanoate
  L-Glu = L-glutamate(1-)
  branched-chain-amino-acid transaminase = any of LOC117837337, LOC117864804
Follows, from another pathway: dihydroxy-acid dehydratase (in Valine biosynthesis)

2. Pantoate--beta-alanine ligase
Reaction: L-pantoate + b-Ala + ATP => PanK + PPi + AMP
Compartment: cytosol
Enzyme or catalyst: LOC117838105, pantoate-beta-alanine ligase activity (EC 6.3.2.1)
Where:
  L-pantoate = (R)-pantoate
  b-Ala = beta-alanine zwitterion
  PanK = (R)-pantothenate
Leads on, in another pathway, to: Pantothenate kinase (in Pantothenate and coenzyme A biosynthesis III)

Members (3): LOC117837337, LOC117838105, LOC117864804